Pathway: Tyrosine metabolism - Propithecus coquereli (Coquerel's sifaka)
KEGG pathway pcoq00350
Organism: Propithecus coquereli (Coquerel's sifaka) (Eukaryotes > Animals > Mammals > Primates)
The steps and any description are KEGG's general ones. This genome's genes are matched to them by orthology.
Class: Metabolism > Amino acid metabolism

## Tyrosine degradation, tyrosine => homogentisate (module M00044, complete in this genome)
1. L-Tyrosine => 3-(4-Hydroxyphenyl)pyruvate. L-Tyrosine + 2-Oxoglutarate <=> 3-(4-Hydroxyphenyl)pyruvate + L-Glutamate (R00734, EC 2.6.1.1, 2.6.1.5). Catalysed by tyrosine aminotransferase: TAT (105823423); aspartate aminotransferase, cytoplasmic: GOT1 (105824306), GOT1L1 (105815845); aspartate aminotransferase, mitochondrial: GOT2 (105813200). Alternatively: L-Tyrosine + H2O + Oxygen <=> 3-(4-Hydroxyphenyl)pyruvate + Ammonia + Hydrogen peroxide (R00729, EC 1.4.3.2). Catalysed by L-amino-acid oxidase: 105812258, IL4I1 (105809415).
2. 3-(4-Hydroxyphenyl)pyruvate => Homogentisate. 3-(4-Hydroxyphenyl)pyruvate + Oxygen <=> Homogentisate + CO2 (R02521, EC 1.13.11.27). Catalysed by 4-hydroxyphenylpyruvate dioxygenase: HPD (105825679).
3. Homogentisate => 4-Maleylacetoacetate. Homogentisate + Oxygen <=> 4-Maleylacetoacetate (R02519, EC 1.13.11.5). Catalysed by homogentisate 1,2-dioxygenase: HGD (105808148).
4. 4-Maleylacetoacetate <=> 4-Fumarylacetoacetate (R03181, EC 5.2.1.2). Catalysed by maleylacetoacetate isomerase: GSTZ1 (105819893).
5. 4-Fumarylacetoacetate => Acetoacetate + Fumarate. Acetoacetate + Fumarate <=> 4-Fumarylacetoacetate + H2O (R01364, EC 3.7.1.2). Catalysed by fumarylacetoacetase: FAH (105823016).

## Catecholamine biosynthesis, tyrosine => dopamine => noradrenaline => adrenaline (module M00042, complete in this genome)
1. L-Tyrosine => 3,4-Dihydroxy-L-phenylalanine. L-Tyrosine + Oxygen <=> 3,4-Dihydroxy-L-phenylalanine + H2O (R00731, EC 1.14.18.1). Catalysed by tyrosinase: TYR (105808221). Alternatively: Tetrahydrobiopterin + L-Tyrosine + Oxygen <=> 3,4-Dihydroxy-L-phenylalanine + Dihydrobiopterin + H2O (R01815, EC 1.14.16.2). Catalysed by tyrosine 3-monooxygenase: TH (105816522).
2. 3,4-Dihydroxy-L-phenylalanine => Dopamine. 3,4-Dihydroxy-L-phenylalanine <=> Dopamine + CO2 (R02080, EC 4.1.1.28). Catalysed by aromatic-L-amino-acid/L-tryptophan decarboxylase: DDC (105815472).
3. Dopamine => L-Noradrenaline. Dopamine + 2 Ascorbate + Oxygen <=> L-Noradrenaline + 2 Monodehydroascorbate + H2O (R02535, EC 1.14.17.1). Catalysed by dopamine beta-monooxygenase: DBH (105826696).
4. L-Noradrenaline => L-Adrenaline. S-Adenosyl-L-methionine + L-Noradrenaline <=> S-Adenosyl-L-homocysteine + L-Adrenaline (R02533, EC 2.1.1.28). Catalysed by phenylethanolamine N-methyltransferase: PNMT (105824370).

## Thyroid hormone biosynthesis, tyrosine => triiodothyronine/thyroxine (module M00043, complete in this genome)
1. L-Tyrosine => 3-Iodo-L-tyrosine. Hydroiodic acid + 3-Iodo-L-tyrosine <=> Iodine + L-Tyrosine (R03539, EC 1.11.1.8). Catalysed by thyroid peroxidase: TPO (105824646).
2. 3-Iodo-L-tyrosine => 3,5-Diiodo-L-tyrosine. Hydroiodic acid + 3,5-Diiodo-L-tyrosine <=> 3-Iodo-L-tyrosine + Iodine (R03973, EC 1.11.1.8). Catalysed by thyroid peroxidase: TPO.
3. 3,5-Diiodo-L-tyrosine => Triiodothyronine. 3-Iodo-L-tyrosine + 3,5-Diiodo-L-tyrosine + Hydrogen peroxide <=> Triiodothyronine + Dehydroalanine + 2 H2O (R03953, EC 1.11.1.8). Catalysed by thyroid peroxidase: TPO.
4. From the product of step 2: 3,5-Diiodo-L-tyrosine => Thyroxine. 2 3,5-Diiodo-L-tyrosine + Hydrogen peroxide <=> Thyroxine + Dehydroalanine + 2 H2O (R03208, EC 1.11.1.8). Catalysed by thyroid peroxidase: TPO.

## Further reactions
* 3,4-Dihydroxyphenylacetaldehyde => 3,4-Dihydroxyphenylacetate. 3,4-Dihydroxyphenylacetaldehyde + NAD+ + H2O <=> 3,4-Dihydroxyphenylacetate + NADH + H+ (R03300, EC 1.2.1.5). Catalysed by aldehyde dehydrogenase (NAD(P)+): 105827368, ALDH3B1 (105827414), ALDH3A1 (105816079).
* 3,4-Dihydroxyphenylacetate => Homovanillate. S-Adenosyl-L-methionine + 3,4-Dihydroxyphenylacetate <=> S-Adenosyl-L-homocysteine + Homovanillate (R03304, EC 2.1.1.6). Catalysed by catechol O-methyltransferase: COMT (105818858).
* 3,4-Dihydroxyphenylacetaldehyde => 3,4-Dihydroxyphenylacetate. 3,4-Dihydroxyphenylacetaldehyde + NADP+ + H2O <=> 3,4-Dihydroxyphenylacetate + NADPH + H+ (R03302, EC 1.2.1.5). Catalysed by aldehyde dehydrogenase (NAD(P)+): 105827368, ALDH3B1, ALDH3A1.
* L-Dopachrome <=> 5,6-Dihydroxyindole-2-carboxylate (R03673, EC 5.3.3.12). Catalysed by dopachrome tautomerase: DCT (105812784).
* 5,6-Dihydroxyindole => Indole-5,6-quinone. 2 5,6-Dihydroxyindole + Oxygen <=> 2 Indole-5,6-quinone + 2 H2O (R04884, EC 1.14.18.1). Catalysed by tyrosinase: TYR.
* L-Tyrosine => Tyramine. L-Tyrosine <=> Tyramine + CO2 (R00736, EC 4.1.1.28). Catalysed by aromatic-L-amino-acid/L-tryptophan decarboxylase: DDC.
* Tyramine => 4-Hydroxyphenylacetaldehyde. Tyramine + H2O + Oxygen <=> 4-Hydroxyphenylacetaldehyde + Ammonia + Hydrogen peroxide (R02382, EC 1.4.3.21, 1.4.3.4). Catalysed by monoamine oxidase: MAOB (105809033), MAOA (105809065); primary-amine oxidase: AOC2 (105820243).
* 4-Hydroxyphenylacetaldehyde <=> 4-Hydroxyphenylacetate. 4-Hydroxyphenylacetaldehyde + NAD+ + H2O <=> 4-Hydroxyphenylacetate + NADH + H+ (R02695, EC 1.2.1.5). Catalysed by aldehyde dehydrogenase (NAD(P)+): 105827368, ALDH3B1, ALDH3A1.
* 3-Fumarylpyruvate => Pyruvate + Fumarate. 3-Fumarylpyruvate + H2O <=> Fumarate + Pyruvate (R01085, EC 3.7.1.5). Catalysed by acylpyruvate hydrolase: FAHD1 (105813005).
* Gentisate aldehyde => 2,5-Dihydroxybenzoate. 2,5-Dihydroxybenzoate + Hydrogen peroxide <=> Gentisate aldehyde + Oxygen + H2O (R02657, EC 1.2.3.1). Catalysed by aldehyde oxidase: 105819005, 105819061, 105819244.
* 4-Hydroxyphenylacetaldehyde <=> 4-Hydroxyphenylacetate. 4-Hydroxyphenylacetaldehyde + NADP+ + H2O <=> 4-Hydroxyphenylacetate + NADPH + H+ (R02697, EC 1.2.1.5). Catalysed by aldehyde dehydrogenase (NAD(P)+): 105827368, ALDH3B1, ALDH3A1.
* L-Tyrosine => Dopaquinone. 3,4-Dihydroxy-L-phenylalanine + L-Tyrosine + Oxygen <=> Dopaquinone + 3,4-Dihydroxy-L-phenylalanine + H2O (R02078, EC 1.14.18.1). Catalysed by tyrosinase: TYR.
* 3-(4-Hydroxyphenyl)pyruvate <=> 2-Hydroxy-3-(4-hydroxyphenyl)propenoate (R03342, EC 5.3.2.1). Catalysed by phenylpyruvate tautomerase: 105819920, MIF (105810222).
* Dopamine => 3,4-Dihydroxyphenylacetaldehyde. Dopamine + H2O + Oxygen <=> 3,4-Dihydroxyphenylacetaldehyde + Ammonia + Hydrogen peroxide (R04300, EC 1.4.3.21, 1.4.3.4). Catalysed by monoamine oxidase: MAOB, MAOA; primary-amine oxidase: AOC2.
* Dopamine => 3-Methoxytyramine. S-Adenosyl-L-methionine + Dopamine <=> S-Adenosyl-L-homocysteine + 3-Methoxytyramine (R04301, EC 2.1.1.6). Catalysed by catechol O-methyltransferase: COMT.
* 3-Methoxytyramine => 3-Methoxy-4-hydroxyphenylacetaldehyde. 3-Methoxytyramine + H2O + Oxygen <=> 3-Methoxy-4-hydroxyphenylacetaldehyde + Hydrogen peroxide + Ammonia (R04890, EC 1.4.3.4). Catalysed by monoamine oxidase: MAOB, MAOA.
* 3-Methoxy-4-hydroxyphenylacetaldehyde => Homovanillate. 3-Methoxy-4-hydroxyphenylacetaldehyde + NAD+ + H2O <=> Homovanillate + NADH + H+ (R04888, EC 1.2.1.5). Catalysed by aldehyde dehydrogenase (NAD(P)+): 105827368, ALDH3B1, ALDH3A1.
* 3-Methoxy-4-hydroxyphenylacetaldehyde => Homovanillate. 3-Methoxy-4-hydroxyphenylacetaldehyde + NADP+ + H2O <=> Homovanillate + NADPH + H+ (R04889, EC 1.2.1.5). Catalysed by aldehyde dehydrogenase (NAD(P)+): 105827368, ALDH3B1, ALDH3A1.
* L-Noradrenaline => 3,4-Dihydroxymandelaldehyde. L-Noradrenaline + H2O + Oxygen <=> 3,4-Dihydroxymandelaldehyde + Ammonia + Hydrogen peroxide (R02532, EC 1.4.3.4). Catalysed by monoamine oxidase: MAOB, MAOA.
* 3,4-Dihydroxymandelaldehyde <=> 3,4-Dihydroxymandelate. 3,4-Dihydroxymandelaldehyde + NAD+ + H2O <=> 3,4-Dihydroxymandelate + NADH + H+ (R04882, EC 1.2.1.5). Catalysed by aldehyde dehydrogenase (NAD(P)+): 105827368, ALDH3B1, ALDH3A1.
* 3,4-Dihydroxymandelate <=> 3-Methoxy-4-hydroxymandelate. S-Adenosyl-L-methionine + 3,4-Dihydroxymandelate <=> S-Adenosyl-L-homocysteine + 3-Methoxy-4-hydroxymandelate (R04887, EC 2.1.1.6). Catalysed by catechol O-methyltransferase: COMT.
* 3,4-Dihydroxymandelaldehyde <=> 3,4-Dihydroxymandelate. 3,4-Dihydroxymandelaldehyde + NADP+ + H2O <=> 3,4-Dihydroxymandelate + NADPH + H+ (R04883, EC 1.2.1.5). Catalysed by aldehyde dehydrogenase (NAD(P)+): 105827368, ALDH3B1, ALDH3A1.
* L-Noradrenaline => L-Normetanephrine. S-Adenosyl-L-methionine + L-Noradrenaline <=> S-Adenosyl-L-homocysteine + L-Normetanephrine (R02534, EC 2.1.1.6). Catalysed by catechol O-methyltransferase: COMT.
* L-Normetanephrine => 3-Methoxy-4-hydroxyphenylglycolaldehyde. L-Normetanephrine + H2O + Oxygen <=> 3-Methoxy-4-hydroxyphenylglycolaldehyde + Ammonia + Hydrogen peroxide (R04893, EC 1.4.3.4). Catalysed by monoamine oxidase: MAOB, MAOA.
* 3-Methoxy-4-hydroxyphenylglycolaldehyde => 3-Methoxy-4-hydroxymandelate. 3-Methoxy-4-hydroxyphenylglycolaldehyde + NAD+ + H2O <=> 3-Methoxy-4-hydroxymandelate + NADH + H+ (R04891, EC 1.2.1.5). Catalysed by aldehyde dehydrogenase (NAD(P)+): 105827368, ALDH3B1, ALDH3A1.
* 3-Methoxy-4-hydroxyphenylglycolaldehyde => 3-Methoxy-4-hydroxymandelate. 3-Methoxy-4-hydroxyphenylglycolaldehyde + NADP+ + H2O <=> 3-Methoxy-4-hydroxymandelate + NADPH + H+ (R04892, EC 1.2.1.5). Catalysed by aldehyde dehydrogenase (NAD(P)+): 105827368, ALDH3B1, ALDH3A1.
* L-Adrenaline => 3,4-Dihydroxymandelaldehyde. L-Adrenaline + H2O + Oxygen <=> 3,4-Dihydroxymandelaldehyde + Methylamine + Hydrogen peroxide (R02919, EC 1.4.3.4). Catalysed by monoamine oxidase: MAOB, MAOA.
* L-Adrenaline => L-Metanephrine. S-Adenosyl-L-methionine + L-Adrenaline <=> S-Adenosyl-L-homocysteine + L-Metanephrine (R02920, EC 2.1.1.6). Catalysed by catechol O-methyltransferase: COMT.
* L-Metanephrine => 3-Methoxy-4-hydroxyphenylglycolaldehyde. L-Metanephrine + H2O + Oxygen <=> 3-Methoxy-4-hydroxyphenylglycolaldehyde + Hydrogen peroxide + Methylamine (R04894, EC 1.4.3.4). Catalysed by monoamine oxidase: MAOB, MAOA.
* 3,4-Dihydroxyphenylethyleneglycol <=> 3,4-Dihydroxymandelaldehyde. 3,4-Dihydroxyphenylethyleneglycol + NAD+ <=> 3,4-Dihydroxymandelaldehyde + NADH + H+ (R04880, EC 1.1.1.1). Catalysed by S-(hydroxymethyl)glutathione dehydrogenase / alcohol dehydrogenase: 105807641; alcohol dehydrogenase 1/7: ADH1C (105807643), ADH7 (105807656); alcohol dehydrogenase 4: ADH4 (105807642).
* 3,4-Dihydroxyphenylethyleneglycol => 3-Methoxy-4-hydroxyphenylethyleneglycol. S-Adenosyl-L-methionine + 3,4-Dihydroxyphenylethyleneglycol <=> S-Adenosyl-L-homocysteine + 3-Methoxy-4-hydroxyphenylethyleneglycol (R04881, EC 2.1.1.6). Catalysed by catechol O-methyltransferase: COMT.

## Compounds on the reference map, across all species
Pyruvate; Succinate; L-Tyrosine; Fumarate; Phenol; Acetoacetate; Succinate semialdehyde; 3,4-Dihydroxy-L-phenylalanine; Tyramine; Hydroquinone; Homogentisate; L-Noradrenaline; 2,5-Dihydroxybenzoate; 4-Hydroxyphenylacetate; L-Adrenaline; 4-Coumarate; Dopaquinone; 4-Maleylacetoacetate; 3,5-Diiodo-L-tyrosine; 4-Fumarylacetoacetate; 3,4-Dihydroxyphenylacetate; 3-(4-Hydroxyphenyl)pyruvate; Maleic acid; L-Dopachrome; Thyroxine; Rosmarinate; Maleylpyruvate; N-Methyltyramine; Triiodothyronine; 3-Fumarylpyruvate; 3-Iodo-L-tyrosine; 2-Oxohept-3-enedioate; 4-Chlorophenylacetate; Dopamine; 4-Hydroxyphenylacetaldehyde; (R)-3-(4-Hydroxyphenyl)lactate; 3,4-Dihydroxyphenylacetaldehyde; 3-(3,4-Dihydroxyphenyl)pyruvate; 5-Carboxy-2-oxohept-3-enedioate; 5,6-Dihydroxyindole-2-carboxylate; 5-Carboxymethyl-2-hydroxymuconate; 3-Amino-3-(4-hydroxyphenyl)propanoate; 2-Hydroxy-5-carboxymethylmuconate semialdehyde; 4-(L-Alanin-3-yl)-2-hydroxy-cis,cis-muconate 6-semialdehyde; 5-(L-Alanin-3-yl)-2-hydroxy-cis,cis-muconate 6-semialdehyde; 4-Hydroxyphenylacetyl-CoA; 2-Hydroxy-3-(4-hydroxyphenyl)propenoate; 3,4-Dihydroxyphenylethyleneglycol; 3,4-Dihydroxymandelaldehyde; 5,6-Dihydroxyindole; Indole-5,6-quinone; 3,4-Dihydroxymandelate; 3-Methoxy-4-hydroxyphenylacetaldehyde; Homovanillate; 3-Methoxy-4-hydroxyphenylglycolaldehyde; 3-Methoxy-4-hydroxymandelate; Gentisate aldehyde; 3-Methoxytyramine; L-Metanephrine; L-Normetanephrine; 3-Hydroxyphenylacetate; 3-Methoxy-4-hydroxyphenylethyleneglycol; 4-Hydroxyphenylacetylglutamic acid; p-Hydroxyphenylacetylglycine; 2-Hydroxyhepta-2,4-dienedioate; 2-Carboxy-2,3-dihydro-5,6-dihydroxyindole; 4-Hydroxyphenylethanol; Salidroside; Stizolobate; Stizolobinate; Hordenine; 2,4-Dihydroxyhept-2-enedioate; 3,4-Dihydroxyphenylpropanoate; Cysteinyldopa; Phaeomelanin; Eumelanin; 5,6-Indolequinone-2-carboxylic acid; (R)-3-(3,4-Dihydroxyphenyl)lactate

## Modules complete in this genome
* Thyroid hormone biosynthesis, tyrosine => triiodothyronine/thyroxine (M00043)
* Catecholamine biosynthesis, tyrosine => dopamine => noradrenaline => adrenaline (M00042)
* Tyrosine degradation, tyrosine => homogentisate (M00044)

## Related pathways
* Citrate cycle (TCA cycle); Phenylalanine metabolism; Phenylalanine, tyrosine and tryptophan biosynthesis; Pyruvate metabolism; Butanoate metabolism
